# Cell cycle organisation > mitosis and meiosis > sister chromatid separation > cohesin loading > SCC2-SCC4 adherin complex

Organism: Selaginella moellendorffii
Source: MapMan bin assignment (PLAZA 5.0)

Cell cycle organisation > mitosis and meiosis > sister chromatid separation > cohesin loading > SCC2-SCC4 adherin complex > adherin (SCC2) (1):
- SMO116G0168

Cell cycle organisation > mitosis and meiosis > sister chromatid separation > cohesin loading > SCC2-SCC4 adherin complex > adherin (SCC4) (1):
- SMO119G0519

Identifier: 13.3.4.2.1
Parent bin: Cell cycle organisation > mitosis and meiosis > sister chromatid separation > cohesin loading
Child terms with annotated genes: Cell cycle organisation > mitosis and meiosis > sister chromatid separation > cohesin loading > SCC2-SCC4 adherin complex > adherin (SCC2) (1); Cell cycle organisation > mitosis and meiosis > sister chromatid separation > cohesin loading > SCC2-SCC4 adherin complex > adherin (SCC4) (1)
